Ligand: At1g08700
Organism: Arabidopsis thaliana
Protein name: Presenilin-like protein At1g08700

Receptors in cell-cell communication lists:
1. AT3G52640/AT3G52650: listed by PlantPhoneDB; from orthologs